superpathway of rosmarinic acid biosynthesis

Organism: Mimulus guttatus
Source: MguttatusCyc enzyme list, placed on PMN pathways by enzyme name (computationally predicted pathway/genome database)

Identifier: PWY-5071
Pathway class: Cinnamate Biosynthesis
Sub-pathways: rosmarinic acid biosynthesis II; rosmarinic acid biosynthesis I
Linked pathways: L-tyrosine -> L-tyrosine biosynthesis II
Expected taxonomic range: Tracheophyta
Expected taxonomic range: Tracheophyta
References: PMID 12482446, 12721853, 11943155, 5484678, 15284489, 16133208, 7948897

Summary (from the reference record of this pathway):
General background: This superpathway illustrates the metabolic steps of the rosmarinic acid biosynthesis. Rosmarinic acid (RA) is an ester of caffeic acid and 3,4-dihydrophenyllactic acid and is widely spread in species of the Lamiaceae and Boraginaceae [PMID 12482446] but also occurs in lower plants such as ferns and hornworts [PMID 12721853]. Beside rosmarinic acid its 3'-O-β-glucoside (rosmarinic acid 3'-O-β-glucoside) has been identified in the hornwort Anthoceros agrestis [PMID 16133208] accumulating up to 1% of the cell dry weight. Other rosmarinic acid derivatives of biological importance are lithospermic acid, a conjugate of rosmarinic acid and caffeic acid, and lithospermic acid B a dimer of rosmarinic acid [PMID 12482446]. The biosynthesis of rosmarinic acid has been extensively studied for two reasons. Rosmarinic acid has been shown to be a useful compound with regard to medicine virtue and as food additive. In addition, RA is considered as a preformed, constitutively accumulated compound involved in the defense against microbes. The other reason was the challenge to unravel the interesting biosynthesis consisting of two parallel biosynthetic pathways that have to be regulated in a coordinated manner [PMID 11943155]. About the pathway: RA biosynthesis has been first investigated in Mentha arvense and Mentha piperita [PMID 5484678] confirming the involvement of two parallel pathways for the making of rosmarinic acid. The metabolic origin for the formation of the two crucial compounds coumaroyl-CoA and 4-hydroxyphenyllactate was identified as L-phenylalanine and L-tyrosine, respectively. The most experimental support for the RA biosynthesis has been obtained from species of the Lamiaceae family (Coleus blumei, Anchusa officinalis) elucidating the detailed enzymatic steps resulting in the formation of RA (rosmarinic acid biosynthesis I) [PMID 12482446]. Coumaroyl-CoA is one of the essential components being used for the assembly of rosmarinic acid. It is derived from L-phenylalanine in three well characterized enzymatic steps in plants catalyzed by L-phenylalanine-ammonia-lyase (PAL), cinnamic acid 4-hydroxylase (C4H) and 4-coumaric acid-CoA ligase (4CL) (compare phenylpropanoid biosynthesis, initial reactions). The other metabolic branch contributing to the biosynthesis of RA originates from L-tyrosine resulting in the formation of 4-hydroxyphenyllactate (4HPL). The two moieties of the parallel pathways are connected by rosmarinic acid synthase (RAS) catalyzing a transesterification reaction. The RAS accepted caffeoyl-CoA and 3,4-dihydroxyphenyllactic acid (DHPL) resulting in the formation of rosmarinic acid. It should be noted that only the R(+)-stereoisomer of 3,4-dihydroxyphenyllactic acid is accepted by the RAS. On the other side 4-coumaroyl-CoA and either DHPL or its monohydroxylated isomer, 4-hydroxyphenyllactic acid (pHPL) was converted to their corresponding coumaroyl-hydroxyphenyllactates. The enzymatic capability of RAS and the precedent enzyme hydroxypuruvate reductase [PMID 15284489] to accept different substrates (mono- or dihydroxylated forms of phenyllactates/phenylacetates) prompted the proposition for a potential second biosynthetic route for RA (rosmarinic acid biosynthesis II). The enzyme catalyzing the entry step into this potential pathway is tyrosine hydroxylase (EC 1.14.16.2) and has been purified from Portulaca grandiflora. The formation of L-3,4-dihydroxyphenylalanine (DOPA) can also be accomplished by the action of polyphenol oxidases (EC 1.10.3.1) (e.g. [PMID 7948897]). It is not known precisely at what stage or order in the rosmarinic acid biosynthesis the two hydroxygroups in the 3- and 3'-position of the phenolic rings of 4-coumaroyl-4'-hydroxyphenyllactate are introduced. These two last steps are catalyzed by two separate cytochrome P450 dependent monooxygenases introducing hydroxyl groups to the 3- and 3'-position of 4-coumaroyl-4'-hydroxyphenyllactate [PMID 11943155]. Whereas the 3-hydroxylation of this hydroxycinnamic acid ester has been established the 3'-hydroxylation has yet to be fully characterized.

Reaction steps:
[rosmarinic acid biosynthesis II]
1. 5,6,7,8-tetrahydrobiopterin + L-tyrosine + dioxygen => L-dopa + 4a-hydroxy-L-erythro-5,6,7,8-tetrahydrobiopterin (EC 1.14.16.2; TYROSINE-3-MONOOXYGENASE-RXN)
   no enzyme is linked to this step in the database
2. L-dopa + 2-oxoglutarate <=> 3-(3,4-dihydroxyphenyl)pyruvate + L-glutamate (EC 2.6.1.49; 2.6.1.49-RXN)
   no enzyme is linked to this step in the database
3. 3-(3,4-dihydroxyphenyl)pyruvate + NAD(P)H + H+ => (R)-3-(3,4-dihydroxyphenyl)lactate + NAD(P)+ (EC 1.1.1.237; RXN-7632)
   enzyme: hydroxyphenyllactate dehydrogenase, encoded by Migut.I00945, Migut.I00946, Migut.D01019
4. (R)-3-(3,4-dihydroxyphenyl)lactate + (E)-caffeoyl-CoA => rosmarinate + coenzyme A (EC 2.3.1.140; RXN-7633)
   enzyme: rosmarinic acid synthase, encoded by Migut.K00020
[rosmarinic acid biosynthesis I]
5. L-phenylalanine => trans-cinnamate + ammonium (EC 4.3.1.25, 4.3.1.24; PHENYLALANINE-AMMONIA-LYASE-RXN)
   enzyme: phenylalanine ammonia-lyase, encoded by Migut.L01685, Migut.J00542, Migut.F01977
6. H+ + trans-cinnamate + dioxygen + NADPH => H2O + NADP+ + 4-coumarate (EC 1.14.13.11; TRANS-CINNAMATE-4-MONOOXYGENASE-RXN)
   enzyme: cinnamate 4-hydroxylase, encoded by Migut.D00816, Migut.N00728, Migut.N00729, Migut.N00724, Migut.N00725
7. 4-coumarate + coenzyme A + ATP => (E)-4-coumaroyl-CoA + AMP + diphosphate (EC 6.2.1.12; 4-COUMARATE--COA-LIGASE-RXN)
   enzyme: 4-coumarate--CoA ligase, encoded by Migut.I00644, Migut.K00979, Migut.J01451, Migut.F00944, Migut.F00095, Migut.D01162, Migut.F00946
8. (R+)-3-(4-hydroxyphenyl)lactate + (E)-4-coumaroyl-CoA => 4-coumaroyl-4'-hydroxyphenyllactate + coenzyme A (EC 2.3.1.-; RXN-7626)
   no enzyme is linked to this step in the database
9. 4-coumaroyl-4'-hydroxyphenyllactate + a reduced [NADPH-hemoprotein reductase] + dioxygen => 4-coumaroyl-3',4'-dihydroxyphenyllactate + an oxidized [NADPH-hemoprotein reductase] + H2O (EC 1.14.14.-; RXN-7630)
   no enzyme is linked to this step in the database
10. 4-coumaroyl-3',4'-dihydroxyphenyllactate + a reduced [NADPH-hemoprotein reductase] + dioxygen => rosmarinate + an oxidized [NADPH-hemoprotein reductase] + H2O (EC 1.14.14.-; RXN-7631)
   no enzyme is linked to this step in the database
11. 4-coumaroyl-4'-hydroxyphenyllactate + a reduced [NADPH-hemoprotein reductase] + dioxygen => caffeoyl-4'-hydroxyphenyllactate + an oxidized [NADPH-hemoprotein reductase] + H2O (EC 1.14.14.-; RXN-7628)
   no enzyme is linked to this step in the database
   follows step 8
12. caffeoyl-4'-hydroxyphenyllactate + a reduced [NADPH-hemoprotein reductase] + dioxygen => rosmarinate + an oxidized [NADPH-hemoprotein reductase] + H2O (EC 1.14.14.-; RXN-7629)
   no enzyme is linked to this step in the database
13. L-tyrosine + 2-oxoglutarate <=> 3-(4-hydroxyphenyl)pyruvate + L-glutamate (EC 2.6.1.1, 2.6.1.57, 2.6.1.5, 2.6.1.27; TYROSINE-AMINOTRANSFERASE-RXN)
   enzyme: tyrosine aminotransferase, encoded by Migut.M00778, Migut.M00158, Migut.D01039, Migut.F00421
14. 3-(4-hydroxyphenyl)pyruvate + NAD(P)H + H+ => (R+)-3-(4-hydroxyphenyl)lactate + NAD(P)+ (EC 1.1.1.237; 1.1.1.222-RXN)
   enzyme: (R+)-3-(4-hydroxyphenyl)lactate:NADP+ oxidoreductase, encoded by Migut.I00945, Migut.I00946, Migut.D01019

Genes (23): Migut.I00945, Migut.I00946, Migut.D01019, Migut.K00020, Migut.L01685, Migut.J00542, Migut.F01977, Migut.D00816, Migut.N00728, Migut.N00729, Migut.N00724, Migut.N00725, Migut.I00644, Migut.K00979, Migut.J01451, Migut.F00944, Migut.F00095, Migut.D01162, Migut.F00946, Migut.M00778, Migut.M00158, Migut.D01039, Migut.F00421
